Glycerophospholipid metabolism in Candidatus Kinetoplastidibacterium galati TCC219

Class: Membrane lipid metabolism. Proteins placed by automatic annotation (unreviewed entries).

Member: glycerol-3-phosphate dehydrogenase [NAD(P)(+)] (EC 1.1.1.94); glycerol-3-phosphate dehydrogenase (NAD(+)) (EC 1.1.1.8). Genes: gpsA (ST1E_0070, M1MC00)
  sn-glycerol 3-phosphate + NAD(+) = dihydroxyacetone phosphate + NADH + H(+) [RHEA:11092]
  sn-glycerol 3-phosphate + NADP(+) = dihydroxyacetone phosphate + NADPH + H(+) [RHEA:11096]
